TRNA-queuosine biosynthesis in Psychroflexus torquis ATCC 700755

Class: tRNA modification. Proteins placed by automatic annotation (unreviewed entries).

Member: tRNA-guanosine(34) preQ1 transglycosylase (EC 2.4.2.29). Genes: tgt (P700755_002609, K4IFP8)
  7-aminomethyl-7-carbaguanine + guanosine(34) in tRNA = 7-aminomethyl-7-carbaguanosine(34) in tRNA + guanine [RHEA:24104]
Member: S-adenosylmethionine:tRNA ribosyltransferase-isomerase (EC 2.4.99.17). Genes: queA (P700755_000422, K4IPK3)
  7-aminomethyl-7-carbaguanosine(34) in tRNA + S-adenosyl-L-methionine = epoxyqueuosine(34) in tRNA + adenine + L-methionine + 2 H(+) [RHEA:32155]
